XMP biosynthesis via de novo pathway in Flavobacterium luteum

Class: Purine metabolism. Proteins placed by automatic annotation (unreviewed entries).

Sub-pathway: XMP from IMP
Step 1 of 1: IMP dehydrogenase (EC 1.1.1.205). Genes: guaB (F6464_10765, A0A7J5ADR8)
  IMP + NAD(+) + H2O = XMP + NADH + H(+) [RHEA:11708]
